7998 (GEMsforTrophicLevels): Beta oxidation of even-chain fatty acids (peroxisomal)
Organism: Ictalurus punctatus
50 reactions and 10 genes.

reaction | equation | compartment | EC | gene rule | PMID
HMR 3053 | 12,15,18,21-tetracosatetraenoyl-CoA + 11 CoA + 11 H2O + 11 NAD+ + 7 O2 -> 12 acetyl-CoA + 11 H+ + 7 H2O2 + 11 NADH | peroxisome | - | - | -
HMR 3054 | (9Z,12Z,15Z,18Z,21Z)-tetracosapentaenoyl-CoA + 11 CoA + 11 H2O + 11 NAD+ + 6 O2 -> 12 acetyl-CoA + 11 H+ + 6 H2O2 + 11 NADH | peroxisome | - | - | -
HMR 3055 | (9Z,12Z,15Z,18Z)-tetracosatetraenoyl-CoA + 11 CoA + 11 H2O + 11 NAD+ + 11 O2 -> 12 acetyl-CoA + 3 H+ + 11 H2O2 + 11 NADH | peroxisome | - | - | -
Acyl Coenzyme A Oxidase | hexacosanoyl-CoA + O2 -> (2E)-hexacosenoyl-CoA + H2O2 | peroxisome | 1.3.3.6 | ENSIPUG00000002518 or ENSIPUG00000014161 | 7876265, 17458872
Enoyl Coenzyme A Hydratase | (2E)-hexacosenoyl-CoA + H2O -> 3-hydroxyhexacosanoyl-CoA | peroxisome | 4.2.1.17 | (ENSIPUG00000013705 or ENSIPUG00000023622) and ENSIPUG00000000573 and ENSIPUG00000002778 and ENSIPUG00000014971 | 16385454, 8902629, 9089413
3-Hydroxyacyl Coenzyme A Dehydrogenase | 3-hydroxyhexacosanoyl-CoA + NAD+ -> 3-oxohexacosanoyl-CoA + H+ + NADH | peroxisome | 1.1.1.35, 1.1.1.211 | ENSIPUG00000002778 and ENSIPUG00000011849 and ENSIPUG00000025110 | 16385454, 8902629, 9089413
HMR_3060 | 3-oxohexacosanoyl-CoA + CoA -> acetyl-CoA + tetracosanoyl-CoA | peroxisome | 2.3.1.16 | ENSIPUG00000001724 and ENSIPUG00000011849 | 1679347
Acyl Coenzyme A Oxidase | O2 + tetracosanoyl-CoA -> (2E)-tetracosenoyl-CoA + H2O2 | peroxisome | 1.3.3.6 | ENSIPUG00000002518 or ENSIPUG00000014161 | -
Enoyl Coenzyme A Hydratase | (2E)-tetracosenoyl-CoA + H2O -> 3-hydroxytetracosanoyl-CoA | peroxisome | 4.2.1.17 | (ENSIPUG00000013705 or ENSIPUG00000023622) and ENSIPUG00000000573 and ENSIPUG00000002778 and ENSIPUG00000014971 | -
3-Hydroxyacyl Coenzyme A Dehydrogenase | 3-hydroxytetracosanoyl-CoA + NAD+ -> 3-oxotetracosanoyl-CoA + H+ + NADH | peroxisome | 1.1.1.35, 1.1.1.211 | ENSIPUG00000002778 and ENSIPUG00000011849 and ENSIPUG00000025110 | -
Acetyl Coenzyme A C-Acyltransferase | 3-oxotetracosanoyl-CoA + CoA -> acetyl-CoA + docosanoyl-CoA | peroxisome | 2.3.1.16 | ENSIPUG00000001724 and ENSIPUG00000011849 | -
Acyl Coenzyme A Oxidase | docosanoyl-CoA + O2 -> (2E)-docosenoyl-CoA + H2O2 | peroxisome | 1.3.3.6 | ENSIPUG00000002518 or ENSIPUG00000014161 | -
Enoyl Coenzyme A Hydratase | (2E)-docosenoyl-CoA + H2O -> 3-hydroxydocosanoyl-CoA | peroxisome | 4.2.1.17 | (ENSIPUG00000013705 or ENSIPUG00000023622) and ENSIPUG00000000573 and ENSIPUG00000002778 and ENSIPUG00000014971 | -
3-Hydroxyacyl Coenzyme A Dehydrogenase | 3-hydroxydocosanoyl-CoA + NAD+ -> 3-oxodocosanoyl-CoA + H+ + NADH | peroxisome | 1.1.1.35, 1.1.1.211 | ENSIPUG00000002778 and ENSIPUG00000011849 and ENSIPUG00000025110 | -
Acetyl Coenzyme A C-Acyltransferase | 3-oxodocosanoyl-CoA + CoA -> acetyl-CoA + eicosanoyl-CoA | peroxisome | 2.3.1.16 | ENSIPUG00000001724 and ENSIPUG00000011849 | -
Acyl Coenzyme A Oxidase | eicosanoyl-CoA + O2 -> (2E)-eicosenoyl-CoA + H2O2 | peroxisome | 1.3.3.6 | ENSIPUG00000002518 or ENSIPUG00000014161 | -
Enoyl Coenzyme A Hydratase | (2E)-eicosenoyl-CoA + H2O -> 3-hydroxyeicosanoyl-CoA | peroxisome | 4.2.1.17 | (ENSIPUG00000013705 or ENSIPUG00000023622) and ENSIPUG00000000573 and ENSIPUG00000002778 and ENSIPUG00000014971 | -
3-Hydroxyacyl Coenzyme A Dehydrogenase | 3-hydroxyeicosanoyl-CoA + NAD+ -> 3-oxoeicosanoyl-CoA + H+ + NADH | peroxisome | 1.1.1.35, 1.1.1.211 | ENSIPUG00000002778 and ENSIPUG00000011849 and ENSIPUG00000025110 | -
Acetyl Coenzyme A C-Acyltransferase | 3-oxoeicosanoyl-CoA + CoA -> acetyl-CoA + stearoyl-CoA | peroxisome | 2.3.1.16 | ENSIPUG00000001724 and ENSIPUG00000011849 | -
HMR_3074 | O2 + stearoyl-CoA -> (2E)-octadecenoyl-CoA + H2O2 | peroxisome | 1.3.3.6 | ENSIPUG00000002518 or ENSIPUG00000014161 | -
Enoyl Coenzyme A Hydratase | (2E)-octadecenoyl-CoA + H2O -> 3-hydroxyoctadecanoyl-CoA | peroxisome | 4.2.1.17 | (ENSIPUG00000013705 or ENSIPUG00000023622) and ENSIPUG00000000573 and ENSIPUG00000002778 and ENSIPUG00000014971 | -
3-Hydroxyacyl Coenzyme A Dehydrogenase | 3-hydroxyoctadecanoyl-CoA + NAD+ -> 3-oxooctadecanoyl-CoA + H+ + NADH | peroxisome | 1.1.1.35, 1.1.1.211 | ENSIPUG00000002778 and ENSIPUG00000011849 and ENSIPUG00000025110 | -
HMR_3077 | 3-oxooctadecanoyl-CoA + CoA -> acetyl-CoA + palmitoyl-CoA | peroxisome | 2.3.1.16 | ENSIPUG00000001724 and ENSIPUG00000011849 | -
HMR_3078 | O2 + palmitoyl-CoA -> (2E)-hexadecenoyl-CoA + H2O2 | peroxisome | 1.3.3.6 | ENSIPUG00000002518 or ENSIPUG00000014161 | 17603022, 6240978, 7876265
HMR_3079 | (2E)-hexadecenoyl-CoA + H2O -> (S)-3-hydroxyhexadecanoyl-CoA | peroxisome | 4.2.1.17 | (ENSIPUG00000013705 or ENSIPUG00000023622) and ENSIPUG00000000573 and ENSIPUG00000002778 and ENSIPUG00000014971 | 8012501, 8188243
HMR_3080 | (S)-3-hydroxyhexadecanoyl-CoA + NAD+ -> 3-oxopalmitoyl-CoA + H+ + NADH | peroxisome | 1.1.1.35, 1.1.1.211 | ENSIPUG00000002778 and ENSIPUG00000011849 and ENSIPUG00000025110 | 10231530, 10329704, 1550553, 1651711, 7150615, 8188243, 8687463, 9553139
HMR_3081 | 3-oxopalmitoyl-CoA + CoA -> acetyl-CoA + myristoyl-CoA | peroxisome | 2.3.1.16 | ENSIPUG00000001724 and ENSIPUG00000011849 | 10706581, 1121274, 1679347, 3194209, 6378901, 8241273
HMR_3082 | myristoyl-CoA + O2 -> (2E)-tetradecenoyl-CoA + H2O2 | peroxisome | 1.3.3.6 | ENSIPUG00000002518 or ENSIPUG00000014161 | 17603022, 6240978, 7876265
HMR_3083 | (2E)-tetradecenoyl-CoA + H2O -> (S)-3-hydroxytetradecanoyl-CoA | peroxisome | 4.2.1.17 | (ENSIPUG00000013705 or ENSIPUG00000023622) and ENSIPUG00000000573 and ENSIPUG00000002778 and ENSIPUG00000014971 | 8012501, 8188243
HMR_3084 | (S)-3-hydroxytetradecanoyl-CoA + NAD+ -> 3-oxotetradecanoyl-CoA + H+ + NADH | peroxisome | 1.1.1.35, 1.1.1.211 | ENSIPUG00000002778 and ENSIPUG00000011849 and ENSIPUG00000025110 | 10231530, 10329704, 1550553, 1651711, 7150615, 8188243, 8687463, 9553139
HMR_3085 | 3-oxotetradecanoyl-CoA + CoA -> acetyl-CoA + lauroyl-CoA | peroxisome | 2.3.1.16 | ENSIPUG00000001724 and ENSIPUG00000011849 | 1121274, 1679347, 3194209, 6378901, 8241273
HMR_3086 | lauroyl-CoA + O2 -> (2E)-dodecenoyl-CoA + H2O2 | peroxisome | 1.3.3.6 | ENSIPUG00000002518 or ENSIPUG00000014161 | 17603022, 6240978, 7876265
HMR_3087 | (2E)-dodecenoyl-CoA + H2O -> (S)-3-hydroxydodecanoyl-CoA | peroxisome | 4.2.1.17 | (ENSIPUG00000013705 or ENSIPUG00000023622) and ENSIPUG00000000573 and ENSIPUG00000002778 and ENSIPUG00000014971 | 8012501, 8188243
HMR_3088 | (S)-3-hydroxydodecanoyl-CoA + NAD+ -> 3-oxododecanoyl-CoA + H+ + NADH | peroxisome | 1.1.1.35, 1.1.1.211 | ENSIPUG00000002778 and ENSIPUG00000011849 and ENSIPUG00000025110 | 10231530, 10329704, 1550553, 1651711, 7150615, 8188243, 8687463, 9553139
HMR_3089 | 3-oxododecanoyl-CoA + CoA -> acetyl-CoA + decanoyl-CoA | peroxisome | 2.3.1.16 | ENSIPUG00000001724 and ENSIPUG00000011849 | 1121274, 1679347, 3194209, 6378901, 8241273
HMR_3090 | decanoyl-CoA + O2 -> (2E)-decenoyl-CoA + H2O2 | peroxisome | 1.3.3.6 | ENSIPUG00000002518 or ENSIPUG00000014161 | 17603022, 6240978, 7876265
HMR_3091 | (2E)-decenoyl-CoA + H2O -> (S)-hydroxydecanoyl-CoA | peroxisome | 4.2.1.17 | (ENSIPUG00000013705 or ENSIPUG00000023622) and ENSIPUG00000000573 and ENSIPUG00000002778 and ENSIPUG00000014971 | 8012501, 8188243
HMR_3092 | (S)-hydroxydecanoyl-CoA + NAD+ -> 3-oxodecanoyl-CoA + H+ + NADH | peroxisome | 1.1.1.35, 1.1.1.211 | ENSIPUG00000002778 and ENSIPUG00000011849 and ENSIPUG00000025110 | 10231530, 10329704, 1550553, 1651711, 7150615, 8188243, 8687463, 9553139
HMR_3093 | 3-oxodecanoyl-CoA + CoA -> acetyl-CoA + octanoyl-CoA | peroxisome | 2.3.1.16 | ENSIPUG00000001724 and ENSIPUG00000011849 | 1121274, 1679347, 3194209, 6378901, 8241273
Acyl Coenzyme A Oxidase | O2 + octanoyl-CoA -> (2E)-octenoyl-CoA + H2O2 | peroxisome | 1.3.3.6 | ENSIPUG00000002518 or ENSIPUG00000014161 | 13295225, 3597357
Enoyl Coenzyme A Hydratase | (2E)-octenoyl-CoA + H2O -> (S)-hydroxyoctanoyl-CoA | peroxisome | 4.2.1.17 | (ENSIPUG00000013705 or ENSIPUG00000023622) and ENSIPUG00000000573 and ENSIPUG00000002778 and ENSIPUG00000014971 | 8012501, 8188243, 13295248
3-Hydroxyacyl Coenzyme A Dehydrogenase | (S)-hydroxyoctanoyl-CoA + NAD+ -> 3-oxooctanoyl-CoA + H+ + NADH | peroxisome | 1.1.1.35, 1.1.1.211 | ENSIPUG00000002778 and ENSIPUG00000011849 and ENSIPUG00000025110 | 10231530, 10329704, 1550553, 1651711, 7150615, 8188243, 8687463, 9553139
Acetyl Coenzyme A C-Acyltransferase | 3-oxooctanoyl-CoA + CoA -> acetyl-CoA + hexanoyl-CoA | peroxisome | 2.3.1.16 | ENSIPUG00000001724 and ENSIPUG00000011849 | 1121274, 1679347, 3194209, 6378901, 8241273, 1550553
Acyl Coenzyme A Oxidase | hexanoyl-CoA + O2 -> (2E)-hexenoyl-CoA + H2O2 | peroxisome | 1.3.3.6 | ENSIPUG00000002518 or ENSIPUG00000014161 | 13295225, 3597357
Enoyl Coenzyme A Hydratase | (2E)-hexenoyl-CoA + H2O -> (S)-hydroxyhexanoyl-CoA | peroxisome | 4.2.1.17 | (ENSIPUG00000013705 or ENSIPUG00000023622) and ENSIPUG00000000573 and ENSIPUG00000002778 and ENSIPUG00000014971 | 8012501, 8188243
3-Hydroxyacyl Coenzyme A Dehydrogenase | (S)-hydroxyhexanoyl-CoA + NAD+ -> 3-oxohexanoyl-CoA + H+ + NADH | peroxisome | 1.1.1.35, 1.1.1.211 | ENSIPUG00000002778 and ENSIPUG00000011849 and ENSIPUG00000025110 | 10231530, 10329704, 1550553, 1651711, 7150615, 8188243, 8687463, 9553139
Acetyl Coenzyme A C-Acyltransferase | 3-oxohexanoyl-CoA + CoA -> acetyl-CoA + butyryl-CoA | peroxisome | 2.3.1.16 | ENSIPUG00000001724 and ENSIPUG00000011849 | 10806397, 1121274, 1679347, 1735445, 1979337, 2048733, 3194209, 6378901, 8241273, 1550553
Acyl Coenzyme A Oxidase | butyryl-CoA + O2 -> crotonyl-CoA + H2O2 | peroxisome | 1.3.3.6 | ENSIPUG00000002518 or ENSIPUG00000014161 | 13295225, 3597357
HMR_3103 | crotonyl-CoA + H2O -> (S)-3-hydroxybutyryl-CoA | peroxisome | 4.2.1.17 | (ENSIPUG00000013705 or ENSIPUG00000023622) and ENSIPUG00000000573 and ENSIPUG00000002778 and ENSIPUG00000014971 | 1735445, 8012501, 8188243, 13295248
HMR_3104 | (S)-3-hydroxybutyryl-CoA + NAD+ -> acetoacetyl-CoA + H+ + NADH | peroxisome | 1.1.1.35, 1.1.1.211 | ENSIPUG00000002778 and ENSIPUG00000011849 and ENSIPUG00000025110 | 10231530, 10329704, 1651711, 1735445, 6773478, 7150615, 8188243, 8687463, 9553139

Genes: ENSIPUG00000002518, ENSIPUG00000014161, ENSIPUG00000013705, ENSIPUG00000023622, ENSIPUG00000000573, ENSIPUG00000002778, ENSIPUG00000014971, ENSIPUG00000011849, ENSIPUG00000025110, ENSIPUG00000001724